Metabolism and regulation

Organism: Capsella rubella
Source: Plant Reactome R-CRU-2744345; GO: metabolic process (GO:0008152)

Inferred computationally, by protein orthology, from the curated rice pathway; names of forms and residue numbers follow that pathway's proteins.

Contains the pathways:
- Generation of precursor metabolites and energy
- Amino acid metabolism
- Amine and polyamine biosynthesis
- Carbohydrate metabolism
- Cofactor biosyntheses
- Detoxification
- Hormone signaling, transport, and metabolism
- Secondary metabolism
- Fatty acid and lipid metabolism
- Inorganic nutrients metabolism
- Nucleotide metabolism
- Photorespiration

Genes (sub-pathways included) (1490): Carubv10000026m, Carubv10000046m, Carubv10000065m, Carubv10000078m, Carubv10000079m, Carubv10000099m, Carubv10000112m, Carubv10000113m, Carubv10000208m, Carubv10000235m, Carubv10000238m, Carubv10000244m, Carubv10000245m, Carubv10000282m, Carubv10000355m, Carubv10000367m, Carubv10000403m, Carubv10000423m, Carubv10000454m, Carubv10000494m, Carubv10000504m, Carubv10000506m, Carubv10000509m, Carubv10000519m, Carubv10000521m, Carubv10000544m, Carubv10000550m, Carubv10000557m, Carubv10000604m, Carubv10000635m, Carubv10000642m, Carubv10000649m, Carubv10000662m, Carubv10000700m, Carubv10000724m, Carubv10000750m, Carubv10000753m, Carubv10000754m, Carubv10000758m, Carubv10000781m, Carubv10000785m, Carubv10000794m, Carubv10000800m, Carubv10000818m, Carubv10000820m, Carubv10000825m, Carubv10000835m, Carubv10000852m, Carubv10000853m, Carubv10000855m, Carubv10000875m, Carubv10000883m, Carubv10000910m, Carubv10000911m, Carubv10000914m, Carubv10000926m, Carubv10000929m, Carubv10000947m, Carubv10000975m, Carubv10000998m, Carubv10001006m, Carubv10001010m, Carubv10001015m, Carubv10001027m, Carubv10001101m, Carubv10001103m, Carubv10001120m, Carubv10001136m, Carubv10001138m, Carubv10001161m, Carubv10001168m, Carubv10001182m, Carubv10001187m, Carubv10001190m, Carubv10001196m, Carubv10001221m, Carubv10001225m, Carubv10001243m, Carubv10001255m, Carubv10001256m, Carubv10001274m, Carubv10001277m, Carubv10001297m, Carubv10001317m, Carubv10001334m, Carubv10001337m, Carubv10001344m, Carubv10001345m, Carubv10001349m, Carubv10001350m, Carubv10001381m, Carubv10001409m, Carubv10001413m, Carubv10001414m, Carubv10001475m, Carubv10001594m, Carubv10001624m, Carubv10001635m, Carubv10001676m, Carubv10001677m, Carubv10001692m, Carubv10001715m, Carubv10001717m, Carubv10001757m, Carubv10001865m, Carubv10002187m, Carubv10002337m, Carubv10002426m, Carubv10002490m, Carubv10002499m, Carubv10002539m, Carubv10002554m, Carubv10002560m, Carubv10002563m, Carubv10002567m, Carubv10002568m, Carubv10002604m, Carubv10002619m, Carubv10002626m, Carubv10002656m, Carubv10002696m, Carubv10002707m, Carubv10002799m, Carubv10002817m, Carubv10002818m, Carubv10002851m, Carubv10002950m, Carubv10002968m, Carubv10002992m, Carubv10003002m, Carubv10003072m, Carubv10003185m, Carubv10003195m, Carubv10003201m, Carubv10003202m, Carubv10003209m, Carubv10003225m, Carubv10003233m, Carubv10003254m, Carubv10003308m, Carubv10003310m, Carubv10003334m, Carubv10003353m, Carubv10003425m, Carubv10003462m, Carubv10003480m, Carubv10003521m, Carubv10003524m, Carubv10003563m, Carubv10003592m, Carubv10003614m, Carubv10003624m, Carubv10003686m, Carubv10003723m, Carubv10003743m, Carubv10003793m, Carubv10003800m, Carubv10003804m, Carubv10003844m, Carubv10003859m, Carubv10003878m, Carubv10003885m, Carubv10003893m, Carubv10003921m, Carubv10003929m, Carubv10004002m, Carubv10004003m, Carubv10004017m, Carubv10004034m, Carubv10004036m, Carubv10004037m, Carubv10004061m, Carubv10004092m, Carubv10004099m, Carubv10004115m, Carubv10004131m, Carubv10004156m, Carubv10004177m, Carubv10004181m, Carubv10004220m, Carubv10004242m, Carubv10004246m, Carubv10004269m, Carubv10004278m, Carubv10004339m, Carubv10004370m, Carubv10004392m, Carubv10004406m, Carubv10004410m, Carubv10004416m, Carubv10004440m, Carubv10004505m, Carubv10004507m, Carubv10004511m, Carubv10004524m, Carubv10004550m, Carubv10004553m, Carubv10004558m, Carubv10004569m, Carubv10004581m, Carubv10004588m, Carubv10004591m, Carubv10004593m, Carubv10004613m, Carubv10004617m, Carubv10004623m, Carubv10004632m, Carubv10004644m, Carubv10004654m, Carubv10004661m, Carubv10004687m, Carubv10004696m, Carubv10004706m, Carubv10004718m, Carubv10004722m, Carubv10004734m, Carubv10004735m, Carubv10004737m, Carubv10004738m, Carubv10004745m, Carubv10004758m, Carubv10004761m, Carubv10004762m, Carubv10004763m, Carubv10004768m, Carubv10004783m, Carubv10004830m, Carubv10004831m, Carubv10004852m, Carubv10004859m, Carubv10004864m, Carubv10004865m, Carubv10004872m, Carubv10004881m, Carubv10004886m, Carubv10004892m, Carubv10004905m, Carubv10004918m, Carubv10004929m, Carubv10004939m, Carubv10004974m, Carubv10004995m, Carubv10005046m, Carubv10005088m, Carubv10005091m, Carubv10005094m, Carubv10005110m, Carubv10005118m, Carubv10005122m, Carubv10005125m, Carubv10005127m, Carubv10005130m, Carubv10005157m, Carubv10005158m, Carubv10005182m, Carubv10005191m, Carubv10005204m, Carubv10005214m, Carubv10005247m, Carubv10005256m, Carubv10005257m, Carubv10005260m, Carubv10005282m, Carubv10005309m, Carubv10005312m, Carubv10005337m, Carubv10005342m, Carubv10005361m, Carubv10005364m, Carubv10005379m, Carubv10005386m, Carubv10005413m, Carubv10005431m, Carubv10005447m, Carubv10005448m, Carubv10005472m, Carubv10005481m, Carubv10005488m, Carubv10005497m, Carubv10005503m, Carubv10005518m, Carubv10005570m, Carubv10005577m, Carubv10005589m, Carubv10005601m, Carubv10005643m, Carubv10005656m, Carubv10005662m, Carubv10005686m, Carubv10005717m, Carubv10005743m, Carubv10005775m, Carubv10005781m, Carubv10005847m, Carubv10005862m, Carubv10005960m, Carubv10005962m, Carubv10005963m, Carubv10005964m, Carubv10006122m, Carubv10006195m, Carubv10006197m, Carubv10006256m, Carubv10006257m, Carubv10006315m, Carubv10006333m, Carubv10006356m, Carubv10006363m, Carubv10006387m, Carubv10006410m, Carubv10006425m, Carubv10006445m, Carubv10006483m, Carubv10006486m, Carubv10006526m, Carubv10006546m, Carubv10006565m, Carubv10006605m, Carubv10006619m, Carubv10006639m, Carubv10006645m, Carubv10006660m, Carubv10006678m, Carubv10006681m, Carubv10006702m, Carubv10006722m, Carubv10006741m, Carubv10006749m, Carubv10006755m, Carubv10006772m, Carubv10006801m, Carubv10006815m, Carubv10006917m, Carubv10006925m, Carubv10006943m, Carubv10006950m, Carubv10006968m, Carubv10006982m, Carubv10006992m, Carubv10006999m, Carubv10007000m, Carubv10007022m, Carubv10007065m, Carubv10007096m, Carubv10007113m, Carubv10007131m, Carubv10007162m, Carubv10007164m, Carubv10007166m, Carubv10007194m, Carubv10007220m, Carubv10007235m, Carubv10007275m, Carubv10007296m, Carubv10007300m, Carubv10007308m, Carubv10007349m, Carubv10007356m, Carubv10007413m, Carubv10007455m, Carubv10007460m, Carubv10007475m, Carubv10007484m, Carubv10007490m, Carubv10007494m, Carubv10007528m, Carubv10007547m, Carubv10007550m, Carubv10007572m, Carubv10007631m, Carubv10007667m, Carubv10007671m, Carubv10007691m, Carubv10007699m, Carubv10007715m, Carubv10007735m, Carubv10007780m, Carubv10007793m, Carubv10007826m, Carubv10007830m, Carubv10007974m, Carubv10008057m, Carubv10008123m, Carubv10008139m, Carubv10008159m, Carubv10008165m, Carubv10008182m, Carubv10008201m, Carubv10008239m, Carubv10008244m, Carubv10008247m, Carubv10008249m, Carubv10008251m, Carubv10008258m, Carubv10008279m, Carubv10008281m, Carubv10008299m, Carubv10008323m, Carubv10008452m, Carubv10008490m, Carubv10008510m, Carubv10008561m, Carubv10008563m, Carubv10008586m, Carubv10008599m, Carubv10008624m, Carubv10008636m, Carubv10008647m, Carubv10008652m, Carubv10008678m, Carubv10008699m, Carubv10008717m, Carubv10008746m, Carubv10008772m, Carubv10008789m, Carubv10008816m, Carubv10008833m, Carubv10008840m, Carubv10008846m, Carubv10008854m, Carubv10008862m, Carubv10008887m, Carubv10008892m, Carubv10008899m, Carubv10008904m, Carubv10008907m, Carubv10008910m, Carubv10008915m, Carubv10008923m, Carubv10008934m, Carubv10008936m, Carubv10008937m, Carubv10008949m, Carubv10008951m, Carubv10008960m, Carubv10008967m, Carubv10008968m, Carubv10008975m, Carubv10008992m, Carubv10008995m, Carubv10009002m, Carubv10009003m, Carubv10009006m, Carubv10009022m, Carubv10009058m, Carubv10009062m, Carubv10009064m, Carubv10009074m, Carubv10009082m, Carubv10009116m, Carubv10009127m, Carubv10009131m, Carubv10009165m, Carubv10009182m, Carubv10009198m, Carubv10009223m, Carubv10009227m, Carubv10009229m, Carubv10009241m, Carubv10009244m, Carubv10009247m, Carubv10009248m, Carubv10009252m, Carubv10009271m, Carubv10009316m, Carubv10009340m, Carubv10009349m, Carubv10009359m, Carubv10009365m, Carubv10009376m, Carubv10009387m, Carubv10009389m, Carubv10009397m, Carubv10009400m, Carubv10009404m, Carubv10009416m, Carubv10009424m, Carubv10009440m, Carubv10009447m, Carubv10009456m, Carubv10009460m, Carubv10009463m, Carubv10009465m, Carubv10009466m, Carubv10009472m, Carubv10009502m, Carubv10009520m, Carubv10009542m, Carubv10009546m, Carubv10009552m, Carubv10009556m, Carubv10009592m, Carubv10009629m, Carubv10009646m, Carubv10009662m, Carubv10009694m, Carubv10009714m, Carubv10009749m, Carubv10009752m, Carubv10009764m, Carubv10009767m, Carubv10009777m, Carubv10009778m, Carubv10009780m, Carubv10009819m, Carubv10009843m, Carubv10009845m, Carubv10009860m, Carubv10009866m, Carubv10009902m, Carubv10009906m, Carubv10009926m, Carubv10009928m, Carubv10009938m, Carubv10009971m, Carubv10009995m, Carubv10010018m, Carubv10010052m, Carubv10010101m, Carubv10010121m, Carubv10010123m, Carubv10010236m, Carubv10010245m, Carubv10010330m, Carubv10010494m, Carubv10010507m, Carubv10010696m, Carubv10010747m, Carubv10010751m, Carubv10010847m, Carubv10010884m, Carubv10010933m, Carubv10010936m, Carubv10010946m, Carubv10010947m, Carubv10010964m, Carubv10010985m, Carubv10010991m, Carubv10011020m, Carubv10011038m, Carubv10011042m, Carubv10011057m, Carubv10011123m, Carubv10011146m, Carubv10011163m, Carubv10011175m, Carubv10011184m, Carubv10011186m, Carubv10011232m, Carubv10011262m, Carubv10011281m, Carubv10011290m, Carubv10011291m, Carubv10011330m, Carubv10011371m, Carubv10011390m, Carubv10011430m, Carubv10011455m, Carubv10011457m, Carubv10011467m, Carubv10011486m, Carubv10011493m, Carubv10011523m, Carubv10011547m, Carubv10011550m, Carubv10011566m, Carubv10011569m, Carubv10011576m, Carubv10011604m, Carubv10011610m, Carubv10011624m, Carubv10011644m, Carubv10011655m, Carubv10011660m, Carubv10011681m, Carubv10011698m, Carubv10011704m, Carubv10011720m, Carubv10011731m, Carubv10011733m, Carubv10011754m, Carubv10011757m, Carubv10011783m, Carubv10011786m, Carubv10011805m, Carubv10011814m, Carubv10011820m, Carubv10011836m, Carubv10011852m, Carubv10011864m, Carubv10011868m, Carubv10011876m, Carubv10011877m, Carubv10011951m, Carubv10011963m, Carubv10011977m, Carubv10011981m, Carubv10012002m, Carubv10012018m, Carubv10012023m, Carubv10012055m, Carubv10012056m, Carubv10012065m, Carubv10012093m, Carubv10012104m, Carubv10012109m, Carubv10012173m, Carubv10012188m, Carubv10012219m, Carubv10012237m, Carubv10012239m, Carubv10012244m, Carubv10012245m, Carubv10012250m, Carubv10012255m, Carubv10012262m, Carubv10012288m, Carubv10012300m, Carubv10012319m, Carubv10012428m, Carubv10012444m, Carubv10012477m, Carubv10012503m, Carubv10012517m, Carubv10012518m, Carubv10012540m, Carubv10012566m, Carubv10012576m, Carubv10012601m, Carubv10012604m, Carubv10012609m, Carubv10012611m, Carubv10012613m, Carubv10012620m, Carubv10012646m, Carubv10012657m, Carubv10012698m, Carubv10012772m, Carubv10012847m, Carubv10012896m, Carubv10012956m, Carubv10012996m, Carubv10013000m, Carubv10013026m, Carubv10013030m, Carubv10013032m, Carubv10013086m, Carubv10013090m, Carubv10013120m, Carubv10013176m, Carubv10013211m, Carubv10013213m, Carubv10013229m, Carubv10013252m, Carubv10013279m, Carubv10013287m, Carubv10013301m, Carubv10013305m, Carubv10013337m, Carubv10013341m, Carubv10013360m, Carubv10013363m, Carubv10013386m, Carubv10013407m, Carubv10013410m, Carubv10013422m, Carubv10013429m, Carubv10013431m, Carubv10013432m, Carubv10013446m, Carubv10013475m, Carubv10013493m, Carubv10013496m, Carubv10013498m, Carubv10013513m, Carubv10013522m, Carubv10013528m, Carubv10013530m, Carubv10013541m, Carubv10013582m, Carubv10013585m, Carubv10013608m, Carubv10013624m, Carubv10013627m, Carubv10013650m, Carubv10013652m, Carubv10013660m, Carubv10013689m, Carubv10013696m, Carubv10013709m, Carubv10013712m, Carubv10013753m, Carubv10013770m, Carubv10013777m, Carubv10013784m, Carubv10013785m, Carubv10013793m, Carubv10013854m, Carubv10013868m, Carubv10013870m, Carubv10013878m, Carubv10013880m, Carubv10013893m, Carubv10013896m, Carubv10013922m, Carubv10013933m, Carubv10013944m, Carubv10013950m, Carubv10013952m, Carubv10013953m, Carubv10013981m, Carubv10013986m, Carubv10013998m, Carubv10014001m, Carubv10014012m, Carubv10014018m, Carubv10014030m, Carubv10014064m, Carubv10014066m, Carubv10014068m, Carubv10014072m, Carubv10014147m, Carubv10014149m, Carubv10014162m, Carubv10014178m, Carubv10014217m, Carubv10014285m, Carubv10014293m, Carubv10014321m, Carubv10014364m, Carubv10014400m, Carubv10014401m, Carubv10014507m, Carubv10014545m, Carubv10014553m, Carubv10014572m, Carubv10014691m, Carubv10014717m, Carubv10014718m, Carubv10014785m, Carubv10014847m, Carubv10014873m, Carubv10014883m, Carubv10015132m, Carubv10015140m, Carubv10015160m, Carubv10015186m, Carubv10015212m, Carubv10015227m, Carubv10015274m, Carubv10015334m, Carubv10015372m, Carubv10015396m, Carubv10015406m, Carubv10015436m, Carubv10015469m, Carubv10015472m, Carubv10015476m, Carubv10015491m, Carubv10015520m, Carubv10015531m, Carubv10015543m, Carubv10015546m, Carubv10015557m, Carubv10015561m, Carubv10015590m, Carubv10015642m, Carubv10015654m, Carubv10015657m, Carubv10015699m, Carubv10015713m, Carubv10015717m, Carubv10015773m, Carubv10015832m, Carubv10015840m, Carubv10015842m, Carubv10015851m, Carubv10015893m, Carubv10015900m, Carubv10015932m, Carubv10015943m, Carubv10016039m, Carubv10016059m, Carubv10016075m, Carubv10016080m, Carubv10016087m, Carubv10016089m, Carubv10016092m, Carubv10016120m, Carubv10016131m, Carubv10016165m, Carubv10016172m, Carubv10016190m, Carubv10016194m, Carubv10016208m, Carubv10016237m, Carubv10016250m, Carubv10016276m, Carubv10016295m, Carubv10016298m, Carubv10016335m, Carubv10016350m, Carubv10016353m, Carubv10016381m, Carubv10016393m, Carubv10016426m, Carubv10016432m, Carubv10016438m, Carubv10016447m, Carubv10016545m, Carubv10016550m, Carubv10016624m, Carubv10016651m, Carubv10016666m, Carubv10016667m, Carubv10016677m, Carubv10016702m, Carubv10016720m, Carubv10016731m, Carubv10016741m, Carubv10016752m, Carubv10016758m, Carubv10016760m, Carubv10016783m, Carubv10016812m, Carubv10016856m, Carubv10016858m, Carubv10016859m, Carubv10016894m, Carubv10016901m, Carubv10016904m, Carubv10016913m, Carubv10016928m, Carubv10016939m, Carubv10016945m, Carubv10016983m, Carubv10017006m, Carubv10017012m, Carubv10017021m, Carubv10017031m, Carubv10017053m, Carubv10017056m, Carubv10017058m, Carubv10017061m, Carubv10017064m, Carubv10017068m, Carubv10017069m, Carubv10017070m, Carubv10017071m, Carubv10017073m, Carubv10017074m, Carubv10017075m, Carubv10017089m, Carubv10017095m, Carubv10017101m, Carubv10017110m, Carubv10017120m, Carubv10017126m, Carubv10017127m, Carubv10017130m, Carubv10017141m, Carubv10017153m, Carubv10017158m, Carubv10017159m, Carubv10017160m, Carubv10017163m, Carubv10017165m, Carubv10017175m, Carubv10017182m, Carubv10017187m, Carubv10017191m, Carubv10017193m, Carubv10017194m, Carubv10017195m, Carubv10017198m, Carubv10017209m, Carubv10017212m, Carubv10017217m, Carubv10017218m, Carubv10017219m, Carubv10017227m, Carubv10017239m, Carubv10017254m, Carubv10017258m, Carubv10017267m, Carubv10017272m, Carubv10017280m, Carubv10017287m, Carubv10017296m, Carubv10017309m, Carubv10017310m, Carubv10017320m, Carubv10017327m, Carubv10017330m, Carubv10017339m, Carubv10017342m, Carubv10017343m, Carubv10017353m, Carubv10017356m, Carubv10017358m, Carubv10017381m, Carubv10017390m, Carubv10017399m, Carubv10017407m, Carubv10017417m, Carubv10017420m, Carubv10017448m, Carubv10017454m, Carubv10017457m, Carubv10017464m, Carubv10017465m, Carubv10017468m, Carubv10017487m, Carubv10017490m, Carubv10017502m, Carubv10017504m, Carubv10017507m, Carubv10017511m, Carubv10017514m, Carubv10017540m, Carubv10017548m, Carubv10017555m, Carubv10017572m, Carubv10017577m, Carubv10017582m, Carubv10017583m, Carubv10017585m, Carubv10017586m, Carubv10017594m, Carubv10017596m, Carubv10017635m, Carubv10017672m, Carubv10017673m, Carubv10017681m, Carubv10017686m, Carubv10017688m, Carubv10017694m, Carubv10017707m, Carubv10017738m, Carubv10017739m, Carubv10017784m, Carubv10017877m, Carubv10017888m, Carubv10017891m, Carubv10017913m, Carubv10017919m, Carubv10017945m, Carubv10018113m, Carubv10018117m, Carubv10018292m, Carubv10018314m, Carubv10018340m, Carubv10018374m, Carubv10018377m, Carubv10018429m, Carubv10018438m, Carubv10018449m, Carubv10018481m, Carubv10018485m, Carubv10018487m, Carubv10018499m, Carubv10018507m, Carubv10018508m, Carubv10018516m, Carubv10018533m, Carubv10018534m, Carubv10018538m, Carubv10018566m, Carubv10018572m, Carubv10018574m, Carubv10018577m, Carubv10018578m, Carubv10018590m, Carubv10018615m, Carubv10018638m, Carubv10018641m, Carubv10018677m, Carubv10018695m, Carubv10018698m, Carubv10018710m, Carubv10018716m, Carubv10018735m, Carubv10018753m, Carubv10018766m, Carubv10018793m, Carubv10018817m, Carubv10018823m, Carubv10018840m, Carubv10018908m, Carubv10018911m, Carubv10018971m, Carubv10018977m, Carubv10018987m, Carubv10018996m, Carubv10019017m, Carubv10019030m, Carubv10019031m, Carubv10019032m, Carubv10019034m, Carubv10019050m, Carubv10019054m, Carubv10019060m, Carubv10019072m, Carubv10019079m, Carubv10019090m, Carubv10019104m, Carubv10019106m, Carubv10019109m, Carubv10019137m, Carubv10019148m, Carubv10019159m, Carubv10019200m, Carubv10019219m, Carubv10019224m, Carubv10019231m, Carubv10019269m, Carubv10019287m, Carubv10019302m, Carubv10019307m, Carubv10019310m, Carubv10019363m, Carubv10019368m, Carubv10019383m, Carubv10019398m, Carubv10019401m, Carubv10019406m, Carubv10019424m, Carubv10019445m, Carubv10019457m, Carubv10019480m, Carubv10019486m, Carubv10019495m, Carubv10019514m, Carubv10019518m, Carubv10019525m, Carubv10019536m, Carubv10019551m, Carubv10019558m, Carubv10019569m, Carubv10019572m, Carubv10019573m, Carubv10019574m, Carubv10019583m, Carubv10019600m, Carubv10019602m, Carubv10019608m, Carubv10019609m, Carubv10019621m, Carubv10019628m, Carubv10019732m, Carubv10019735m, Carubv10019738m, Carubv10019743m, Carubv10019781m, Carubv10019782m, Carubv10019784m, Carubv10019802m, Carubv10019830m, Carubv10019832m, Carubv10019922m, Carubv10019930m, Carubv10019932m, Carubv10019944m, Carubv10019945m, Carubv10019970m, Carubv10019983m, Carubv10019990m, Carubv10020020m, Carubv10020027m, Carubv10020031m, Carubv10020059m, Carubv10020078m, Carubv10020115m, Carubv10020135m, Carubv10020141m, Carubv10020149m, Carubv10020150m, Carubv10020171m, Carubv10020173m, Carubv10020175m, Carubv10020176m, Carubv10020208m, Carubv10020212m, Carubv10020266m, Carubv10020269m, Carubv10020301m, Carubv10020337m, Carubv10020355m, Carubv10020369m, Carubv10020377m, Carubv10020391m, Carubv10020394m, Carubv10020400m, Carubv10020401m, Carubv10020404m, Carubv10020406m, Carubv10020460m, Carubv10020467m, Carubv10020473m, Carubv10020474m, Carubv10020479m, Carubv10020493m, Carubv10020498m, Carubv10020501m, Carubv10020543m, Carubv10020544m, Carubv10020546m, Carubv10020560m, Carubv10020564m, Carubv10020566m, Carubv10020586m, Carubv10020599m, Carubv10020604m, Carubv10020628m, Carubv10020629m, Carubv10020631m, Carubv10020635m, Carubv10020664m, Carubv10020674m, Carubv10020675m, Carubv10020700m, Carubv10020704m, Carubv10020707m, Carubv10020712m, Carubv10020737m, Carubv10020780m, Carubv10020825m, Carubv10020834m, Carubv10020844m, Carubv10020891m, Carubv10020996m, Carubv10021016m, Carubv10021287m, Carubv10021293m, Carubv10021316m, Carubv10021320m, Carubv10021323m, Carubv10021333m, Carubv10021343m, Carubv10021353m, Carubv10021361m, Carubv10021388m, Carubv10021435m, Carubv10021443m, Carubv10021452m, Carubv10021461m, Carubv10021537m, Carubv10021583m, Carubv10021608m, Carubv10021619m, Carubv10021663m, Carubv10021665m, Carubv10021684m, Carubv10021686m, Carubv10021696m, Carubv10021771m, Carubv10021772m, Carubv10021779m, Carubv10021830m, Carubv10021835m, Carubv10021853m, Carubv10021870m, Carubv10021876m, Carubv10021887m, Carubv10021892m, Carubv10021908m, Carubv10021912m, Carubv10021941m, Carubv10021972m, Carubv10021986m, Carubv10022042m, Carubv10022058m, Carubv10022080m, Carubv10022085m, Carubv10022111m, Carubv10022143m, Carubv10022181m, Carubv10022204m, Carubv10022231m, Carubv10022275m, Carubv10022362m, Carubv10022368m, Carubv10022401m, Carubv10022415m, Carubv10022439m, Carubv10022448m, Carubv10022454m, Carubv10022503m, Carubv10022516m, Carubv10022538m, Carubv10022567m, Carubv10022604m, Carubv10022617m, Carubv10022685m, Carubv10022709m, Carubv10022717m, Carubv10022721m, Carubv10022755m, Carubv10022768m, Carubv10022807m, Carubv10022842m, Carubv10022844m, Carubv10022866m, Carubv10022879m, Carubv10022883m, Carubv10022895m, Carubv10022967m, Carubv10022996m, Carubv10023001m, Carubv10023012m, Carubv10023014m, Carubv10023027m, Carubv10023032m, Carubv10023039m, Carubv10023044m, Carubv10023049m, Carubv10023053m, Carubv10023055m, Carubv10023058m, Carubv10023061m, Carubv10023067m, Carubv10023069m, Carubv10023077m, Carubv10023081m, Carubv10023086m, Carubv10023109m, Carubv10023117m, Carubv10023120m, Carubv10023122m, Carubv10023158m, Carubv10023195m, Carubv10023204m, Carubv10023220m, Carubv10023238m, Carubv10023252m, Carubv10023263m, Carubv10023266m, Carubv10023269m, Carubv10023270m, Carubv10023275m, Carubv10023282m, Carubv10023283m, Carubv10023314m, Carubv10023324m, Carubv10023327m, Carubv10023330m, Carubv10023366m, Carubv10023367m, Carubv10023387m, Carubv10023394m, Carubv10023400m, Carubv10023409m, Carubv10023426m, Carubv10023428m, Carubv10023429m, Carubv10023461m, Carubv10023478m, Carubv10023487m, Carubv10023504m, Carubv10023520m, Carubv10023537m, Carubv10023545m, Carubv10023547m, Carubv10023567m, Carubv10023577m, Carubv10023582m, Carubv10023602m, Carubv10023604m, Carubv10023638m, Carubv10023641m, Carubv10023659m, Carubv10023671m, Carubv10023677m, Carubv10023687m, Carubv10023721m, Carubv10023728m, Carubv10023735m, Carubv10023748m, Carubv10023832m, Carubv10023859m, Carubv10023883m, Carubv10023897m, Carubv10023911m, Carubv10023920m, Carubv10023927m, Carubv10023938m, Carubv10023967m, Carubv10023973m, Carubv10023979m, Carubv10023984m, Carubv10023995m, Carubv10023999m, Carubv10024017m, Carubv10024021m, Carubv10024032m, Carubv10024061m, Carubv10024143m, Carubv10024162m, Carubv10024172m, Carubv10024182m, Carubv10024191m, Carubv10024518m, Carubv10024543m, Carubv10024550m, Carubv10024565m, Carubv10024583m, Carubv10024602m, Carubv10024606m, Carubv10024614m, Carubv10024620m, Carubv10024633m, Carubv10024646m, Carubv10024672m, Carubv10024694m, Carubv10024755m, Carubv10024756m, Carubv10024769m, Carubv10024784m, Carubv10024814m, Carubv10024815m, Carubv10024824m, Carubv10024830m, Carubv10024873m, Carubv10024892m, Carubv10024910m, Carubv10024947m, Carubv10024949m, Carubv10024966m, Carubv10024974m, Carubv10024980m, Carubv10024990m, Carubv10025029m, Carubv10025042m, Carubv10025062m, Carubv10025073m, Carubv10025099m, Carubv10025107m, Carubv10025133m, Carubv10025135m, Carubv10025180m, Carubv10025183m, Carubv10025185m, Carubv10025223m, Carubv10025231m, Carubv10025236m, Carubv10025239m, Carubv10025256m, Carubv10025275m, Carubv10025287m, Carubv10025308m, Carubv10025321m, Carubv10025381m, Carubv10025384m, Carubv10025388m, Carubv10025480m, Carubv10025485m, Carubv10025493m, Carubv10025538m, Carubv10025615m, Carubv10025682m, Carubv10025697m, Carubv10025707m, Carubv10025734m, Carubv10025801m, Carubv10025860m, Carubv10025867m, Carubv10025883m, Carubv10025946m, Carubv10025948m, Carubv10026004m, Carubv10026017m, Carubv10026026m, Carubv10026051m, Carubv10026053m, Carubv10026074m, Carubv10026079m, Carubv10026146m, Carubv10026177m, Carubv10026195m, Carubv10026231m, Carubv10026275m, Carubv10026277m, Carubv10026308m, Carubv10026314m, Carubv10026322m, Carubv10026323m, Carubv10026325m, Carubv10026329m, Carubv10026330m, Carubv10026335m, Carubv10026341m, Carubv10026345m, Carubv10026351m, Carubv10026354m, Carubv10026364m, Carubv10026372m, Carubv10026388m, Carubv10026390m, Carubv10026413m, Carubv10026421m, Carubv10026433m, Carubv10026444m, Carubv10026464m, Carubv10026466m, Carubv10026490m, Carubv10026495m, Carubv10026497m, Carubv10026521m, Carubv10026526m, Carubv10026535m, Carubv10026588m, Carubv10026601m, Carubv10026612m, Carubv10026616m, Carubv10026620m, Carubv10026632m, Carubv10026659m, Carubv10026663m, Carubv10026702m, Carubv10026716m, Carubv10026723m, Carubv10026736m, Carubv10026745m, Carubv10026764m, Carubv10026766m, Carubv10026776m, Carubv10026777m, Carubv10026778m, Carubv10026817m, Carubv10026820m, Carubv10026825m, Carubv10026837m, Carubv10026846m, Carubv10026865m, Carubv10026878m, Carubv10026901m, Carubv10026923m, Carubv10026953m, Carubv10026975m, Carubv10027000m, Carubv10027025m, Carubv10027108m, Carubv10027311m, Carubv10027314m, Carubv10027364m, Carubv10027523m, Carubv10027527m, Carubv10027563m, Carubv10027566m, Carubv10027593m, Carubv10027598m, Carubv10027601m, Carubv10027623m, Carubv10027627m, Carubv10027638m, Carubv10027657m, Carubv10027704m, Carubv10027724m, Carubv10027752m, Carubv10027753m, Carubv10027805m, Carubv10027948m, Carubv10027953m, Carubv10027960m, Carubv10027973m, Carubv10027982m, Carubv10027998m, Carubv10028072m, Carubv10028094m, Carubv10028132m, Carubv10028153m, Carubv10028157m, Carubv10028158m, Carubv10028168m, Carubv10028174m, Carubv10028190m, Carubv10028227m, Carubv10028238m, Carubv10028406m, Carubv10028430m, Carubv10028439m, Carubv10028441m, Carubv10028452m, Carubv10028462m, Carubv10028476m, Carubv10028519m, Carubv10028531m, Carubv10028541m, Carubv10028624m, Carubv10028668m
Oryza sativa Japonica Group genes: CPK13, CPK5, RBOHE, RBOHF